DTTP biosynthesis in Flavobacterium endophyticum

Class: Pyrimidine metabolism. Proteins placed by automatic annotation (unreviewed entries).

Member: thymidylate synthase (EC 2.1.1.45). Genes: thyA (CLV94_1877, A0A495MLH9)
  dUMP + (6R)-5,10-methylene-5,6,7,8-tetrahydrofolate = 7,8-dihydrofolate + dTMP [RHEA:12104]
